Organism: Anoxybacillus thermarum. Proteins placed by automatic annotation (unreviewed entries).

Member: ribonucleoside-diphosphate reductase (EC 1.17.4.1). Genes: LH47_01746 (A0A0D0QXJ9), LH47_01748 (A0A0D0RZR3)
  a 2'-deoxyribonucleoside 5'-diphosphate + [thioredoxin]-disulfide + H2O = a ribonucleoside 5'-diphosphate + [thioredoxin]-dithiol [RHEA:23252]

Pathway: DNA replication (genetic information processing) in Anoxybacillus thermarum.
